Organism: Gibbsiella quercinecans FRB97, genome GCF_002291425.1 (Gammaproteobacteria); 12 of 14 orthologous groups of one pathway present.

- GlnS, Glutamyl-tRNA synthetase (COG0008; EC 6.1.1.17): AWC35_RS05730 (WP_095845454.1, 554 aa), AWC35_RS16495 (WP_095847314.1, 303 aa), AWC35_RS19590 (WP_095847852.1, 471 aa)
  tRNA(Glu) + L-glutamate + ATP = L-glutamyl-tRNA(Glu) + AMP + diphosphate
- HemA, Glutamyl-tRNA reductase (COG0373; EC 1.2.1.70): AWC35_RS00695 (WP_095844572.1, 420 aa)
  (S)-4-amino-5-oxopentanoate + tRNA(Glu) + NADP(+) = L-glutamyl-tRNA(Glu) + NADPH + H(+)
- HemL, Glutamate-1-semialdehyde aminotransferase (COG0001; EC 5.4.3.8): AWC35_RS08695 (WP_095845966.1, 429 aa)
  (S)-4-amino-5-oxopentanoate = 5-aminolevulinate
- HemB, Delta-aminolevulinic acid dehydratase (porphobilinogen synthase) (COG0113; EC 4.2.1.24): AWC35_RS10570 (WP_095846286.1, 340 aa)
  2 5-aminolevulinate = porphobilinogen + 2 H2O + H(+)
- HemC, Porphobilinogen deaminase (COG0181; EC 2.5.1.61): AWC35_RS11015 (WP_095846367.1, 313 aa)
  4 porphobilinogen + H2O = hydroxymethylbilane + 4 NH4(+)
- HemD, Uroporphyrinogen-III synthase (COG1587; EC 4.2.1.75): AWC35_RS11020 (WP_095846368.1, 246 aa)
  hydroxymethylbilane = uroporphyrinogen III + H2O
- HemE, Uroporphyrinogen-III decarboxylase (COG0407; EC 4.1.1.37): AWC35_RS10350 (WP_095846255.1, 354 aa)
  uroporphyrinogen III + 4 H(+) = coproporphyrinogen III + 4 CO2
- HemF, Coproporphyrinogen III oxidase, oxygen-dependent (COG0408; EC 1.3.3.3): AWC35_RS19285 (WP_095847806.1, 306 aa)
  coproporphyrinogen III + O2 + 2 H(+) = protoporphyrinogen IX + 2 CO2 + 2 H2O
- HemN, Coproporphyrinogen III oxidase, SAM-dependent (COG0635; EC 1.3.98.3): AWC35_RS12000 (WP_095846541.1, 457 aa), AWC35_RS15975 (WP_095847222.1, 448 aa), AWC35_RS16245 (WP_095847268.1, 383 aa), AWC35_RS18720 (WP_095847708.1, 437 aa)
  coproporphyrinogen III + 2 S-adenosyl-L-methionine = protoporphyrinogen IX + 2 5'-deoxyadenosine + 2 L-methionine + 2 CO2
- FldA, Protoporphyrinogen IX dehydrogenase (menaquionone) (COG0716; EC 1.3.5.3): AWC35_RS05710 (WP_095845450.1, 175 aa), AWC35_RS11855 (WP_095846518.1, 146 aa), AWC35_RS16720 (WP_095847352.1, 172 aa), AWC35_RS16800 (WP_095847364.1, 194 aa), AWC35_RS17250 (WP_095847447.1, 149 aa)
  protoporphyrinogen IX + 3 a quinone = protoporphyrin IX + 3 a quinol
- HemH, Protoheme ferro-lyase (ferrochelatase) (COG0276; EC 4.99.1.1): AWC35_RS06390 (WP_095845564.1, 320 aa)
- CysG2, Siroheme synthase (precorrin-2 oxidase/ferrochelatase domain) (COG1648; EC 1.3.1.76): AWC35_RS08600 (WP_095845947.1, 476 aa), AWC35_RS13260 (WP_095846756.1, 476 aa)
  precorrin-2 + NAD(+) = sirohydrochlorin + NADH + 2 H(+)
Not found in this genome: HemY (COG1232), HemJ (COG1981)

Pathway or system: Heme biosynthesis.
